dTDP-L-rhamnose biosynthesis

Organism: Sorghum bicolor
Source: SorghumBicolorCyc table of 20230103 (computationally predicted pathway/genome database)

Identifier: DTDPRHAMSYN-PWY
Pathway class: dTDP-sugar Biosynthesis
Evidence in the reference record: experimental

Summary (from the reference record of this pathway):
β-L-rhamnopyranose is a deoxysugar that functions as a building block of the glycan component of the lipopolysaccharide present in ECA, the enterobacterial common antigen, and of the O-antigens of many bacterial species [PMID 11114506, 14670712]. L-rhamnose is also a component of the plant cell wall pectic polysaccharides rhamnogalacturonan type I and rhamnogalacturonan type II and is present in diverse plant secondary metabolites including anthocyanins, flavonoids and triterpenoids. L-rhamnose has also been observed in archaebacteria. For example, it is the terminal saccharide of the tetrasaccharide attached to the surface (S)-layer glycoprotein Asn-498 of the halophilic archaeon Haloferax volcanii [PMID 22029420, 24194539, 24831810]. Some bacteria such as the actinomycete Saccharopolyspora spinosa also utilize β-L-rhamnopyranose as a component of secondary metabolites (see spinosyn A biosynthesis for an example) [PMID 11544225] [PMID 19126547]. Like most deoxysugars, β-L-rhamnopyranose is synthesized in the activated form of a nucleotide sugar - dTDP-β-L-rhamnose. However, at least in some plants, such as mung bean (Vigna radiata), both dTDP-β-L-rhamnose and UDP-β-L-rhamnose act as sugar donors for the rhamnosylation of flavonoids [PMID 13864832]. Biosynthesis starts with α-D-glucopyranose 1-phosphate, which is activated by dTTP and converted to dTDP-4-dehydro-6-deoxy-α-D-glucopyranose in two steps. The first enzyme of the pathway, RmlA (RfbA) (EC 2.7.7.24), catalyzes the transfer of a thymidylmonophosphate nucleotide to α-D-glucopyranose 1-phosphate [PMID 11053865]. The second enzyme, RmlB (EC 4.2.1.46), catalyzes the oxidation of the C4 hydroxyl group of the sugar, followed by dehydration [PMID 10666612, 11243820]. These two steps are common in the synthesis of many modified sugars used for O-antigen synthesis (see superpathway of dTDP-glucose-derived O-antigen building blocks biosynthesis). dTDP-4-dehydro-6-deoxy-α-D-glucopyranose is then converted to dTDP-4-dehydro-β-L-rhamnose by the action of RmlC (EC 5.1.3.13) [PMID 10089454, 10802738]. In most organisms this enzyme only participates in β-L-rhamnopyranose production, although in some streptomyces species it also participates in synthesis of dTDP-4-O-demethyl-β-L-noviose (see dTDP-4-O-demethyl-β-L-noviose biosynthesis) [PMID 15752721]. The final enzyme of this pathway, EC 1.1.1.133, dTDP-4-dehydrorhamnose reductase, reduces the carbon at the 4th position, resulting in β-L-rhamnopyranose [PMID 10666586]. The pathway is ubiquitous and highly conserved in both Gram-positive and Gram-negative bacteria. It is also found in plants, fungi, and lower eukaryotes [PMID 27009306]. The last two enzymatic activities (epimerase and reductase) are performed in plants by one bifunctional enzyme, NRS/ER [PMID 15020741].

Reaction steps:
1. D-glucopyranose 6-phosphate <=> α-D-glucopyranose 1-phosphate (EC 5.4.2.2; PHOSPHOGLUCMUT-RXN)
   enzyme: phosphoglucomutase, encoded by Sobic.002G125800, Sobic.002G155900, Sobic.001G116500, Sobic.003G222500
2. dTTP + α-D-glucopyranose 1-phosphate + H+ => dTDP-α-D-glucose + diphosphate (EC 2.7.7.24; DTDPGLUCOSEPP-RXN)
   no enzyme is linked to this step in the database
3. dTDP-α-D-glucose => H2O + dTDP-4-dehydro-6-deoxy-α-D-glucopyranose (EC 4.2.1.46; DTDPGLUCDEHYDRAT-RXN)
   enzyme: dTDP-glucose 4,6-dehydratase, encoded by Sobic.008G066100
4. dTDP-4-dehydro-6-deoxy-α-D-glucopyranose => dTDP-4-dehydro-β-L-rhamnose (EC 5.1.3.13; DTDPDEHYDRHAMEPIM-RXN)
   enzyme: dTDP-4-dehydrorhamnose 3,5-epimerase, encoded by Sobic.004G282700
5. dTDP-4-dehydro-β-L-rhamnose + NADPH + H+ => dTDP-β-L-rhamnose + NADP+ (EC 1.1.1.133; DTDPDEHYRHAMREDUCT-RXN)
   enzyme: dTDP-α-L-rhamnose synthase, encoded by Sobic.004G282700, Sobic.004G352700

Genes (7): Sobic.002G125800, Sobic.002G155900, Sobic.001G116500, Sobic.003G222500, Sobic.008G066100, Sobic.004G282700, Sobic.004G352700
